Glycolysis in Venturia effusa

Class: Carbohydrate degradation. Proteins placed by automatic annotation (unreviewed entries).

Sub-pathway: D-glyceraldehyde 3-phosphate and glycerone phosphate from D-glucose
Step 1 of 4: hexokinase (EC 2.7.1.1). Genes: FKW77_008817 (A0A517L7X1)
  a D-hexose + ATP = a D-hexose 6-phosphate + ADP + H(+) [RHEA:22740]
  D-fructose + ATP = D-fructose 6-phosphate + ADP + H(+) [RHEA:16125]
Step 2 of 4: glucose-6-phosphate isomerase (EC 5.3.1.9). Genes: pgi (FKW77_008554, A0A517L1U0)
  alpha-D-glucose 6-phosphate = beta-D-fructose 6-phosphate [RHEA:11816]
Step 3 of 4: 6-phosphofructokinase (EC 2.7.1.11). Genes: FKW77_006124 (A0A517LIV4)
  beta-D-fructose 6-phosphate + ATP = beta-D-fructose 1,6-bisphosphate + ADP + H(+) [RHEA:16109]
Step 4 of 4: fructose-bisphosphate aldolase (EC 4.1.2.13). Genes: FKW77_004887 (A0A517L387), FBA1 (FKW77_000989, A0A517LI05)
  beta-D-fructose 1,6-bisphosphate = D-glyceraldehyde 3-phosphate + dihydroxyacetone phosphate [RHEA:14729]

Sub-pathway: D-glyceraldehyde 3-phosphate from glycerone phosphate
Step 1 of 1: triose-phosphate isomerase (EC 5.3.1.1). Genes: TPI1 (FKW77_006312, A0A517LP68)
  D-glyceraldehyde 3-phosphate = dihydroxyacetone phosphate [RHEA:18585]

Sub-pathway: pyruvate from D-glyceraldehyde 3-phosphate
Step 1 of 5: glyceraldehyde-3-phosphate dehydrogenase (phosphorylating) (EC 1.2.1.12); glyceraldehyde-3-phosphate dehydrogenase (NAD(P)(+)) (phosphorylating) (EC 1.2.1.59). Genes: GPD1 (FKW77_004999, A0A517LMS2)
  D-glyceraldehyde 3-phosphate + phosphate + NAD(+) = (2R)-3-phospho-glyceroyl phosphate + NADH + H(+) [RHEA:10300]
Step 3 of 5: phosphoglycerate mutase (2,3-diphosphoglycerate-dependent) (EC 5.4.2.11); phosphoglycerate mutase (2,3-diphosphoglycerate-independent) (EC 5.4.2.12). Genes: FKW77_004438 (A0A517L775)
  (2R)-2-phosphoglycerate = (2R)-3-phosphoglycerate [RHEA:15901]
Step 4 of 5: phosphopyruvate hydratase (EC 4.2.1.11). Genes: FKW77_003699 (A0A517LAR1)
  (2R)-2-phosphoglycerate = phosphoenolpyruvate + H2O [RHEA:10164]
Step 5 of 5: pyruvate kinase (EC 2.7.1.40). Genes: FKW77_001599 (A0A517KZ29)
  pyruvate + ATP = phosphoenolpyruvate + ADP + H(+) [RHEA:18157]

Not placed at a step:
Other members. Genes: FKW77_010304 (A0A517L4G2), FKW77_003658 (A0A517LIF1)
